A KEGG organism pathway
Organism: Providencia rettgeri (Prokaryotes > Bacteria > Enterobacteria > Providencia)
Derived from the reference map by orthology, which does not show that the pathway is active here.

Reaction sequence 1:
1) Phosphoenolpyruvate + D-Erythrose 4-phosphate => 2-Dehydro-3-deoxy-D-arabino-heptonate 7-phosphate. Phosphoenolpyruvate + D-Erythrose 4-phosphate + H2O <=> 2-Dehydro-3-deoxy-D-arabino-heptonate 7-phosphate + Orthophosphate (R01826, EC 2.5.1.54). Catalysed by 3-deoxy-7-phosphoheptulonate synthase: aroF (RB151_010120), aroG_1 (RB151_011430), aroG_2 (RB151_019350).
2) 2-Dehydro-3-deoxy-D-arabino-heptonate 7-phosphate => 3-Dehydroquinate. 2-Dehydro-3-deoxy-D-arabino-heptonate 7-phosphate <=> 3-Dehydroquinate + Orthophosphate (R03083, EC 4.2.3.4). Catalysed by 3-dehydroquinate synthase: aroB_1 (RB151_000720).
3) 3-Dehydroquinate <=> 3-Dehydroshikimate. 3-Dehydroquinate <=> 3-Dehydroshikimate + H2O (R03084, EC 4.2.1.10). Catalysed by 3-dehydroquinate dehydratase II: aroQ (RB151_037760).
4) 3-Dehydroshikimate <=> Shikimate. Shikimate + NADP+ <=> 3-Dehydroshikimate + NADPH + H+ (R02413, EC 1.1.1.25). Catalysed by shikimate dehydrogenase: aroE (RB151_042440).
5) Shikimate => Shikimate 3-phosphate. ATP + Shikimate <=> ADP + Shikimate 3-phosphate (R02412, EC 2.7.1.71). Catalysed by shikimate kinase: aroK (RB151_000740), aroL (RB151_009920).
6) Shikimate 3-phosphate <=> 5-O-(1-Carboxyvinyl)-3-phosphoshikimate. Phosphoenolpyruvate + Shikimate 3-phosphate <=> Orthophosphate + 5-O-(1-Carboxyvinyl)-3-phosphoshikimate (R03460, EC 2.5.1.19). Catalysed by 3-phosphoshikimate 1-carboxyvinyltransferase: aroA (RB151_013150).
7) 5-O-(1-Carboxyvinyl)-3-phosphoshikimate => Chorismate. 5-O-(1-Carboxyvinyl)-3-phosphoshikimate <=> Chorismate + Orthophosphate (R01714, EC 4.2.3.5). Catalysed by chorismate synthase: aroC (RB151_027180).

Reaction sequence 2:
1) Chorismate => Anthranilate. Chorismate + Ammonia <=> Anthranilate + Pyruvate + H2O (R00985, EC 4.1.3.27). Catalysed by anthranilate synthase component I: trpE (RB151_023400); anthranilate synthase component II: trpG_2 (RB151_023410). Alternatively: Chorismate + L-Glutamine <=> Anthranilate + Pyruvate + L-Glutamate (R00986, EC 4.1.3.27). Catalysed by anthranilate synthase component I: trpE; anthranilate synthase component II: trpG_2.
2) Anthranilate <=> N-(5-Phospho-D-ribosyl)anthranilate. N-(5-Phospho-D-ribosyl)anthranilate + Diphosphate <=> Anthranilate + 5-Phospho-alpha-D-ribose 1-diphosphate (R01073, EC 2.4.2.18). Catalysed by anthranilate phosphoribosyltransferase: trpGD (RB151_023420).
3) N-(5-Phospho-D-ribosyl)anthranilate <=> 1-(2-Carboxyphenylamino)-1-deoxy-D-ribulose 5-phosphate (R03509, EC 5.3.1.24). Catalysed by phosphoribosylanthranilate isomerase: trpF (RB151_044830); indole-3-glycerol phosphate synthase / phosphoribosylanthranilate isomerase: trpC (RB151_023430).
4) 1-(2-Carboxyphenylamino)-1-deoxy-D-ribulose 5-phosphate <=> Indoleglycerol phosphate. 1-(2-Carboxyphenylamino)-1-deoxy-D-ribulose 5-phosphate <=> Indoleglycerol phosphate + CO2 + H2O (R03508, EC 4.1.1.48). Catalysed by indole-3-glycerol phosphate synthase / phosphoribosylanthranilate isomerase: trpC.
5) Indoleglycerol phosphate <=> L-Tryptophan. L-Serine + Indoleglycerol phosphate <=> L-Tryptophan + D-Glyceraldehyde 3-phosphate + H2O (R02722, EC 4.2.1.20). Catalysed by tryptophan synthase alpha chain: trpA (RB151_023450); tryptophan synthase beta chain: trpB (RB151_023440).

Reaction sequence 3:
1) Chorismate <=> Prephenate (R01715, EC 5.4.99.5). Catalysed by chorismate mutase / prephenate dehydratase: pheA (RB151_010150); chorismate mutase / prephenate dehydrogenase: tyrA (RB151_010130).
2) Prephenate => Phenylpyruvate. Prephenate <=> Phenylpyruvate + H2O + CO2 (R01373, EC 4.2.1.51). Catalysed by chorismate mutase / prephenate dehydratase: pheA.
3) Phenylpyruvate <=> L-Phenylalanine. L-Phenylalanine + 2-Oxoglutarate <=> Phenylpyruvate + L-Glutamate (R00694, EC 2.6.1.1, 2.6.1.57, 2.6.1.9). Catalysed by aspartate aminotransferase: aspC (RB151_013360); histidinol-phosphate aminotransferase: hisC (RB151_012470), hisC2 (RB151_024970); aromatic-amino-acid transaminase: tyrB (RB151_005410).

Reaction sequence 4:
1) Chorismate <=> Prephenate. Reaction R01715 (pheA, tyrA), as in step 1 of reaction sequence 3.
2) Prephenate <=> 3-(4-Hydroxyphenyl)pyruvate. Prephenate + NAD+ <=> 3-(4-Hydroxyphenyl)pyruvate + CO2 + NADH + H+ (R01728, EC 1.3.1.12). Catalysed by chorismate mutase / prephenate dehydrogenase: tyrA.
3) 3-(4-Hydroxyphenyl)pyruvate <=> L-Tyrosine. L-Tyrosine + 2-Oxoglutarate <=> 3-(4-Hydroxyphenyl)pyruvate + L-Glutamate (R00734, EC 2.6.1.1, 2.6.1.57, 2.6.1.9). Catalysed by aspartate aminotransferase: aspC; histidinol-phosphate aminotransferase: hisC, hisC2; aromatic-amino-acid transaminase: tyrB.

Further reactions:
  Prephenate => L-Arogenate. Oxaloacetate + L-Arogenate <=> L-Aspartate + Prephenate (R01731, EC 2.6.1.57). Catalysed by aromatic-amino-acid transaminase: tyrB.
  L-Arogenate => L-Phenylalanine. L-Arogenate <=> L-Phenylalanine + H2O + CO2 (R00691, EC 4.2.1.51). Catalysed by chorismate mutase / prephenate dehydratase: pheA.
  Indoleglycerol phosphate <=> Indole. Indoleglycerol phosphate <=> Indole + D-Glyceraldehyde 3-phosphate (R02340, EC 4.2.1.20). Catalysed by tryptophan synthase alpha chain: trpA; tryptophan synthase beta chain: trpB.
  Indole => L-Tryptophan. L-Serine + Indole <=> L-Tryptophan + H2O (R00674, EC 4.2.1.20). Catalysed by tryptophan synthase alpha chain: trpA; tryptophan synthase beta chain: trpB.

Compounds on the reference map, across all species:
Phosphoenolpyruvate; L-Tryptophan; L-Phenylalanine; L-Tyrosine; Anthranilate; 5-Phospho-alpha-D-ribose 1-diphosphate; Phenylpyruvate; 3,4-Dihydroxybenzoate; Chorismate; Prephenate; D-Erythrose 4-phosphate; Quinate; D-Fructose 1,6-bisphosphate; L-Aspartate 4-semialdehyde; Indole; Shikimate; 3-Hydroxybenzoate; L-Arogenate; 3-Dehydroquinate; D-Fructose 1-phosphate; 3-(4-Hydroxyphenyl)pyruvate; 5-O-(1-Carboxyvinyl)-3-phosphoshikimate; 1-(2-Carboxyphenylamino)-1-deoxy-D-ribulose 5-phosphate; 3-Dehydroshikimate; Shikimate 3-phosphate; Indoleglycerol phosphate; N-(5-Phospho-D-ribosyl)anthranilate; 2-Dehydro-3-deoxy-D-arabino-heptonate 7-phosphate; 6-Deoxy-5-ketofructose 1-phosphate; 2-Amino-3,7-dideoxy-D-threo-hept-6-ulosonic acid; L-Homophenylalanine; 2-Oxo-4-phenylbutyric acid; 2-Benzylmalic acid; 3-Benzylmalic acid; (4R,5R)-4,5-Dihydroxycyclohexa-1(6),2-diene-1-carboxylate

Name of this pathway: Phenylalanine, tyrosine and tryptophan biosynthesis - Providencia rettgeri
KEGG pathway prg00400
Class: Metabolism > Amino acid metabolism

Modules complete in this genome:
  Shikimate pathway, phosphoenolpyruvate + erythrose-4P => chorismate (M00022)
  Tryptophan biosynthesis, chorismate => tryptophan (M00023)
  Phenylalanine biosynthesis, chorismate => phenylpyruvate => phenylalanine (M00024)
  Tyrosine biosynthesis, chorismate => HPP => tyrosine (M00025)

Related pathways:
  Glycolysis / Gluconeogenesis; Pentose phosphate pathway; Ubiquinone and other terpenoid-quinone biosynthesis; Tyrosine metabolism; Phenylalanine metabolism; Benzoate degradation; Tryptophan metabolism; Carbon fixation by Calvin cycle; Folate biosynthesis
